NAD(+) biosynthesis in Breznakibacter xylanolyticus

Class: Cofactor biosynthesis. Proteins placed by automatic annotation (unreviewed entries).

Sub-pathway: iminoaspartate from L-aspartate (oxidase route)
Step 1 of 1: L-aspartate oxidase (EC 1.4.3.16). Genes: LX69_03293 (A0A2W7MTI8)
  L-aspartate + O2 = iminosuccinate + H2O2 [RHEA:25876]

Sub-pathway: quinolinate from iminoaspartate
Step 1 of 1: quinolinate synthase (EC 2.5.1.72). Genes: nadA (LX69_00674, A0A2W7NMS7)
  iminosuccinate + dihydroxyacetone phosphate = quinolinate + phosphate + 2 H2O + H(+) [RHEA:25888]

Sub-pathway: nicotinate D-ribonucleotide from quinolinate
Step 1 of 1: nicotinate-nucleotide diphosphorylase (carboxylating) (EC 2.4.2.19). Genes: LX69_00853 (A0A2W7P177)
  nicotinate beta-D-ribonucleotide + CO2 + diphosphate = quinolinate + 5-phospho-alpha-D-ribose 1-diphosphate + 2 H(+) [RHEA:12733]

Sub-pathway: deamido-NAD(+) from nicotinate D-ribonucleotide
Step 1 of 1: nicotinate-nucleotide adenylyltransferase (EC 2.7.7.18). Genes: nadD (LX69_02259, A0A2W7N518)
  nicotinate beta-D-ribonucleotide + ATP + H(+) = deamido-NAD(+) + diphosphate [RHEA:22860]

Sub-pathway: NAD(+) from deamido-NAD(+) (L-Gln route)
Step 1 of 1: NAD(+) synthase (glutamine-hydrolyzing) (EC 6.3.5.1). Genes: nadE (LX69_00796, A0A2W7NN35)
  deamido-NAD(+) + L-glutamine + ATP + H2O = L-glutamate + AMP + diphosphate + NAD(+) + H(+) [RHEA:24384]
